Galactose metabolism in Paeniclostridium sordellii JGS6956
Subsystem of AGORA2 Paeniclostridium sordellii JGS6956, a genome-scale metabolic model of Paeniclostridium sordellii JGS6956, version 2.01. It holds 6 reactions and 9 genes.
Reactions are grouped by the subsystem they have in other AGORA2 strains.

1. UTP-Glucose-1-Phosphate Uridylyltransferase (GALU), EC 2.7.7.9
   D-Glucose 1-phosphate + H+ + UTP <-> Diphosphate + UDPglucose  (cytoplasm)
   Genes: Paeniclostridium_sordellii_JGS6956__.RAST.CDS.2272 or Paeniclostridium_sordellii_JGS6956__.RAST.CDS.2213 or Paeniclostridium_sordellii_JGS6956__.RAST.CDS.2551
   MetaNetX MNXR69105

2. UDPglucose 4-Epimerase (UDPG4E), EC 5.1.3.2
   UDPglucose <-> UDP-D-galactose(2-)  (cytoplasm)
   Genes: Paeniclostridium_sordellii_JGS6956__.RAST.CDS.2550
   KEGG R00291; MetaNetX MNXR105057

3. Galactose-1-Phosphate Uridylyltransferase (GALT), EC 2.7.7.10, 2.7.7.64
   D-galactopyranose 1-phosphate + H+ + UTP <-> Diphosphate + UDP-D-galactose(2-)  (cytoplasm)
   Genes: Paeniclostridium_sordellii_JGS6956__.RAST.CDS.938 or Paeniclostridium_sordellii_JGS6956__.RAST.CDS.2804
   Rhea 14212; KEGG R00502; MetaNetX MNXR100014

4. b-galactosidase (LACZ), EC 3.2.1.23
   H2O + Lactose -> D-Galactose + D-glucose  (cytoplasm)
   Genes: Paeniclostridium_sordellii_JGS6956__.RAST.CDS.2078
   MetaNetX MNXR93705

5. Galactokinase (GALK), EC 2.7.1.6
   ATP + D-Galactose -> ADP + D-galactopyranose 1-phosphate + H+  (cytoplasm)
   Genes: Paeniclostridium_sordellii_JGS6956__.RAST.CDS.939
   MetaNetX MNXR32659

6. Tagatose-bisphosphate aldolase (TGBPA), EC 4.1.2.40
   D-Tagatose 1,6-biphosphate <-> Dihydroxyacetone phosphate + Glyceraldehyde 3-phosphate  (cytoplasm)
   Genes: Paeniclostridium_sordellii_JGS6956__.RAST.CDS.260
   MetaNetX MNXR51075

Genes: Paeniclostridium_sordellii_JGS6956__.RAST.CDS.939, Paeniclostridium_sordellii_JGS6956__.RAST.CDS.938, Paeniclostridium_sordellii_JGS6956__.RAST.CDS.2804, Paeniclostridium_sordellii_JGS6956__.RAST.CDS.2272, Paeniclostridium_sordellii_JGS6956__.RAST.CDS.2213, Paeniclostridium_sordellii_JGS6956__.RAST.CDS.2551, Paeniclostridium_sordellii_JGS6956__.RAST.CDS.2078, Paeniclostridium_sordellii_JGS6956__.RAST.CDS.260, Paeniclostridium_sordellii_JGS6956__.RAST.CDS.2550